L-cysteine biosynthesis in Lachancea dasiensis

Class: Amino-acid biosynthesis. Proteins placed by automatic annotation (unreviewed entries).

Sub-pathway: L-cysteine from L-homocysteine and L-serine
Step 1 of 2: cystathionine beta-synthase (EC 4.2.1.22). Genes: LADA_0C09252G (A0A1G4J0R5)
  L-homocysteine + L-serine = L,L-cystathionine + H2O [RHEA:10112]
